# Arginine biosynthesis - Chloracidobacterium validum
KEGG pathway cvl00220
Organism: Chloracidobacterium validum (Prokaryotes > Bacteria > Acidobacteriota > Chloracidobacterium)
Derived from the reference map by orthology, which does not show that the pathway is active here.
Class: Metabolism > Amino acid metabolism

[Ornithine-ammonia cycle (module M00978, partly present)]
1. Ammonia => L-Glutamine. ATP + L-Glutamate + Ammonia <=> ADP + Orthophosphate + L-Glutamine (R00253, EC 6.3.1.2). Catalysed by glutamine synthetase: glnA (J8C06_09765).
2. L-Glutamine => Carbamoyl phosphate. 2 ATP + L-Glutamine + HCO3- + H2O <=> 2 ADP + Orthophosphate + L-Glutamate + Carbamoyl phosphate (R00575, EC 6.3.5.5). Catalysed by carbamoyl-phosphate synthase large subunit: carB (J8C06_01555); carbamoyl-phosphate synthase small subunit: carA (J8C06_09980).
3. Carbamoyl phosphate => L-Citrulline. Reaction R01398. No gene is listed for this step.
4. L-Citrulline => N-(L-Arginino)succinate. ATP + L-Citrulline + L-Aspartate <=> AMP + Diphosphate + N-(L-Arginino)succinate (R01954, EC 6.3.4.5). Catalysed by argininosuccinate synthase: J8C06_12685.
5. N-(L-Arginino)succinate => L-Arginine. N-(L-Arginino)succinate <=> Fumarate + L-Arginine (R01086, EC 4.3.2.1). Catalysed by argininosuccinate lyase: argH (J8C06_12695).
6. L-Arginine => CO2 + Ammonia. Reaction R13308. No gene is listed for this step.

[Further reactions]
* N-Acetyl-L-glutamate => N-Acetyl-L-glutamate 5-phosphate. ATP + N-Acetyl-L-glutamate <=> ADP + N-Acetyl-L-glutamate 5-phosphate (R02649, EC 2.7.2.8). Catalysed by acetylglutamate kinase: argB (J8C06_12715).
* N-Acetylornithine + Carbamoyl phosphate => N-Acetyl-L-citrulline. Carbamoyl phosphate + N-Acetylornithine <=> Orthophosphate + N-Acetyl-L-citrulline (R07245, EC 2.1.3.9). Catalysed by N-acetylornithine carbamoyltransferase: J8C06_12710.
* L-Arginine => L-Ornithine + Urea. L-Arginine + H2O <=> L-Ornithine + Urea (R00551, EC 3.5.3.1). Catalysed by arginase: rocF (J8C06_02440).
* LysW-L-glutamyl 5-phosphate => LysW-L-glutamate 5-semialdehyde. LysW-L-glutamyl 5-phosphate + NADPH + H+ <=> LysW-L-glutamate 5-semialdehyde + NADP+ + Orthophosphate (R10931, EC 1.2.1.106). Catalysed by [amino group carrier protein]-6-phospho-L-2-aminoadipate/5-phospho-L-glutamate reductase: argC (J8C06_12705).
* LysW-L-glutamate 5-semialdehyde => LysW-L-ornithine. LysW-L-glutamate 5-semialdehyde + L-Glutamate <=> LysW-L-ornithine + 2-Oxoglutarate (R10932, EC 2.6.1.-). Catalysed by [amino-group carrier protein]-gamma-(L-lysyl/L-ornithyl)-L-glutamate aminotransferase: J8C06_03105.
* L-Glutamate <=> Ammonia. L-Glutamate + NAD+ + H2O <=> 2-Oxoglutarate + Ammonia + NADH + H+ (R00243, EC 1.4.1.3). Catalysed by glutamate dehydrogenase (NAD(P)+): J8C06_10300, J8C06_14985.
* L-Glutamate <=> Ammonia. L-Glutamate + NADP+ + H2O <=> 2-Oxoglutarate + Ammonia + NADPH + H+ (R00248, EC 1.4.1.3). Catalysed by glutamate dehydrogenase (NAD(P)+): J8C06_10300, J8C06_14985.
* L-Glutamine => Ammonia. L-Glutamine + H2O <=> L-Glutamate + Ammonia (R00256, EC 3.5.1.2, 6.3.5.5). Catalysed by glutaminase: glsA (J8C06_09770); carbamoyl-phosphate synthase large subunit: carB; carbamoyl-phosphate synthase small subunit: carA; phosphoribosylformylglycinamidine synthase subunit PurQ / glutaminase: purQ (J8C06_00455).
* 2-Oxoglutarate => L-Glutamate. L-Alanine + 2-Oxoglutarate <=> Pyruvate + L-Glutamate (R00258, EC 2.6.1.2). Catalysed by alanine-synthesizing transaminase: J8C06_03730.
* 2-Oxoglutarate => L-Glutamate. L-Aspartate + 2-Oxoglutarate <=> Oxaloacetate + L-Glutamate (R00355, EC 2.6.1.1). Catalysed by aspartate aminotransferase: J8C06_10355, J8C06_10495.

[Other genes on the map]
* J8C06_09420: hypothetical protein [K05826]
